# Selenocompound metabolism - Ectopseudomonas mendocina ymp
KEGG pathway pmy00450
Organism: Ectopseudomonas mendocina ymp (Prokaryotes > Bacteria > other Gammaproteobacteria > Ectopseudomonas)
The steps and any description are KEGG's general ones. This genome's genes are matched to them by orthology.
Class: Metabolism > Metabolism of other amino acids

Reactions
* Hydrogen selenide => Selenophosphoric acid. ATP + Hydrogen selenide + H2O <=> AMP + Selenophosphoric acid + Orthophosphate (R03595, EC 2.7.9.3). Catalysed by selenide, water dikinase: Pmen_2455.
* Selenate => Adenylyl selenate. ATP + Selenate <=> Diphosphate + Adenylyl selenate (R04929, EC 2.7.7.4). Catalysed by bifunctional enzyme CysN/CysC: Pmen_0891; sulfate adenylyltransferase subunit 2: Pmen_0890.
* Selenohomocysteine => L-Selenomethionine. Selenohomocysteine + 5-Methyltetrahydropteroyltri-L-glutamate <=> L-Selenomethionine + Tetrahydropteroyltri-L-glutamate (R09365, EC 2.1.1.13, 2.1.1.14). Catalysed by 5-methyltetrahydrofolate--homocysteine methyltransferase: Pmen_2159; 5-methyltetrahydropteroyltriglutamate--homocysteine methyltransferase: Pmen_1683.
* L-Selenomethionine => Selenomethionyl-tRNA(Met). ATP + L-Selenomethionine + tRNA(Met) <=> AMP + Diphosphate + Selenomethionyl-tRNA(Met) (R04773, EC 6.1.1.10). Catalysed by methionyl-tRNA synthetase: Pmen_1405.
* Selenite => Hydrogen selenide. Hydrogen selenide + 3 NADP+ + 3 H2O <=> Selenite + 3 NADPH + 5 H+ (R03596, EC 1.8.1.9). Catalysed by thioredoxin reductase (NADPH): Pmen_2389.
* Methylselenic acid => Methaneselenol. 2 NADPH + 2 H+ + Methylselenic acid <=> 2 NADP+ + 2 H2O + Methaneselenol (R09372, EC 1.8.1.9). Catalysed by thioredoxin reductase (NADPH): Pmen_2389.
